Glycine, serine and threonine metabolism in Mycoplasma capricolum subsp capricolum ATCC 27343
Subsystem of EMBL GEMs Mycoplasma capricolum subsp capricolum ATCC 27343, a genome-scale metabolic model of Mycoplasma capricolum subsp capricolum ATCC 27343. It holds 4 reactions and 5 genes.
The model file names no subsystems; reactions are grouped by the subsystem or pathway that their identifiers have in BiGG, VMH, KEGG or MetaCyc, so a group may be only a fragment of its pathway.

reaction | equation | compartment | EC | gene rule | PMID
L-cysteine | Hydrogen sulfide + L-Serine => L-Cysteine + H2O | cytosol | 4.2.1.22 | - | -
Glycine-cleavage complex | Glycine + H+ + Lipoylprotein => CO2 + S Aminomethyldihydrolipoylprotein | cytosol | 1.4.4.2 | - | -
Dihydrolipoamide dehydrogenase | NAD+ + Dihydrolipoyl carrier protein LarG => H+ + NADH + Lipoyl carrier protein LarG | cytosol | - | WP_011387302.1 and WP_011387320.1 | -
2-Oxobutanoate dehydrogenase, cytosolic | 2-Oxobutanoate + CoA + NAD+ => CO2 + NADH + Propanoyl-CoA | cytosol | - | WP_011387113.1 and WP_011387114.1 and WP_011387115.1 and WP_011387302.1 | -

Genes: WP_011387302.1, WP_011387320.1, WP_011387113.1, WP_011387114.1, WP_011387115.1